IMP biosynthesis via de novo pathway in Tsukamurella sputi

Class: Purine metabolism. Proteins placed by automatic annotation (unreviewed entries).

Sub-pathway: IMP from 5-formamido-1-(5-phospho-D-ribosyl)imidazole-4-carboxamide
Step 1 of 1: IMP cyclohydrolase (EC 3.5.4.10); phosphoribosylaminoimidazolecarboxamide formyltransferase (EC 2.1.2.3). Genes: purH (FK268_04850, A0A5C5RU20)
  IMP + H2O = 5-formamido-1-(5-phospho-D-ribosyl)imidazole-4-carboxamide [RHEA:18445]
  (6R)-10-formyltetrahydrofolate + 5-amino-1-(5-phospho-beta-D-ribosyl)imidazole-4-carboxamide = 5-formamido-1-(5-phospho-D-ribosyl)imidazole-4-carboxamide + (6S)-5,6,7,8-tetrahydrofolate [RHEA:22192]

Sub-pathway: N(1)-(5-phospho-D-ribosyl)glycinamide from 5-phospho-alpha-D-ribose 1-diphosphate
Step 1 of 2: amidophosphoribosyltransferase (EC 2.4.2.14). Genes: purF (FK268_13225, A0A5C5RKP2)
  5-phospho-beta-D-ribosylamine + L-glutamate + diphosphate = 5-phospho-alpha-D-ribose 1-diphosphate + L-glutamine + H2O [RHEA:14905]
Step 2 of 2: phosphoribosylamine--glycine ligase (EC 6.3.4.13). Genes: purD (FK268_12975, A0A5C5RNW9)
  5-phospho-beta-D-ribosylamine + glycine + ATP = N(1)-(5-phospho-beta-D-ribosyl)glycinamide + ADP + phosphate + H(+) [RHEA:17453]

Sub-pathway: N(2)-formyl-N(1)-(5-phospho-D-ribosyl)glycinamide from N(1)-(5-phospho-D-ribosyl)glycinamide (10-formyl THF route)
Step 1 of 1: phosphoribosylglycinamide formyltransferase 1 (EC 2.1.2.2). Genes: purN (FK268_04855, A0A5C5RU31)
  N(1)-(5-phospho-beta-D-ribosyl)glycinamide + (6R)-10-formyltetrahydrofolate = N(2)-formyl-N(1)-(5-phospho-beta-D-ribosyl)glycinamide + (6S)-5,6,7,8-tetrahydrofolate + H(+) [RHEA:15053]

Sub-pathway: N(2)-formyl-N(1)-(5-phospho-D-ribosyl)glycinamide from N(1)-(5-phospho-D-ribosyl)glycinamide (formate route)
Step 1 of 1: phosphoribosylglycinamide formyltransferase 2 (EC 6.3.1.21). Genes: purT (FK268_19140, A0A5C5RIM8)
  N(1)-(5-phospho-beta-D-ribosyl)glycinamide + formate + ATP = N(2)-formyl-N(1)-(5-phospho-beta-D-ribosyl)glycinamide + ADP + phosphate + H(+) [RHEA:24829]

Sub-pathway: 5-amino-1-(5-phospho-D-ribosyl)imidazole from N(2)-formyl-N(1)-(5-phospho-D-ribosyl)glycinamide
Step 1 of 2: phosphoribosylformylglycinamidine synthase (EC 6.3.5.3). Genes: purS (FK268_13030, A0A5C5RM04), purL (FK268_13130, A0A5C5RM21)
  N(2)-formyl-N(1)-(5-phospho-beta-D-ribosyl)glycinamide + L-glutamine + ATP + H2O = 2-formamido-N(1)-(5-O-phospho-beta-D-ribosyl)acetamidine + L-glutamate + ADP + phosphate + H(+) [RHEA:17129]
Step 1 of 2: phosphoribosylformylglycinamidine synthase (EC 6.3.5.3); glutaminase (EC 3.5.1.2). Genes: purQ (FK268_13035, A0A5C5RKS7)
  N(2)-formyl-N(1)-(5-phospho-beta-D-ribosyl)glycinamide + L-glutamine + ATP + H2O = 2-formamido-N(1)-(5-O-phospho-beta-D-ribosyl)acetamidine + L-glutamate + ADP + phosphate + H(+) [RHEA:17129]
  L-glutamine + H2O = L-glutamate + NH4(+) [RHEA:15889]
Step 2 of 2: phosphoribosylformylglycinamidine cyclo-ligase (EC 6.3.3.1). Genes: purM (FK268_13230, A0A5C5RJS9)
  2-formamido-N(1)-(5-O-phospho-beta-D-ribosyl)acetamidine + ATP = 5-amino-1-(5-phospho-beta-D-ribosyl)imidazole + ADP + phosphate + H(+) [RHEA:23032]

Sub-pathway: 5-amino-1-(5-phospho-D-ribosyl)imidazole-4-carboxylate from 5-amino-1-(5-phospho-D-ribosyl)imidazole (N5-CAIR route)
Step 1 of 2: 5-(carboxyamino)imidazole ribonucleotide synthase (EC 6.3.4.18). Genes: purK (FK268_03915, A0A5C5RW83)
  5-amino-1-(5-phospho-beta-D-ribosyl)imidazole + hydrogencarbonate + ATP = 5-carboxyamino-1-(5-phospho-D-ribosyl)imidazole + ADP + phosphate + 2 H(+) [RHEA:19317]
Step 2 of 2: 5-(carboxyamino)imidazole ribonucleotide mutase (EC 5.4.99.18). Genes: purE (FK268_03910, A0A5C5RVB8)
  5-carboxyamino-1-(5-phospho-D-ribosyl)imidazole + H(+) = 5-amino-1-(5-phospho-D-ribosyl)imidazole-4-carboxylate [RHEA:13193]

Sub-pathway: 5-amino-1-(5-phospho-D-ribosyl)imidazole-4-carboxamide from 5-amino-1-(5-phospho-D-ribosyl)imidazole-4-carboxylate
Step 1 of 2: phosphoribosylaminoimidazolesuccinocarboxamide synthase (EC 6.3.2.6). Genes: purC (FK268_12990, A0A5C5RL74)
  5-amino-1-(5-phospho-D-ribosyl)imidazole-4-carboxylate + L-aspartate + ATP = (2S)-2-[5-amino-1-(5-phospho-beta-D-ribosyl)imidazole-4-carboxamido]succinate + ADP + phosphate + 2 H(+) [RHEA:22628]
Step 2 of 2: adenylosuccinate lyase (EC 4.3.2.2). Genes: FK268_12985 (A0A5C5RKR6)
  N(6)-(1,2-dicarboxyethyl)-AMP = fumarate + AMP [RHEA:16853]
  (2S)-2-[5-amino-1-(5-phospho-beta-D-ribosyl)imidazole-4-carboxamido]succinate = 5-amino-1-(5-phospho-beta-D-ribosyl)imidazole-4-carboxamide + fumarate [RHEA:23920]

Sub-pathway: formate from 10-formyl-5,6,7,8-tetrahydrofolate
Step 1 of 1: formyltetrahydrofolate deformylase (EC 3.5.1.10). Genes: purU (FK268_12430, A0A5C5RPJ9)
  (6R)-10-formyltetrahydrofolate + H2O = (6S)-5,6,7,8-tetrahydrofolate + formate + H(+) [RHEA:19833]
